Pathway: Biosynthesis of various plant secondary metabolites - Trichosporon asahii var. asahii
KEGG pathway tasa00999
Organism: Trichosporon asahii var. asahii (Eukaryotes > Fungi > Basidiomycetes > Tremellomycetes)
Genes are placed on KEGG's reference pathway by orthology. The organism may not use every step.
Class: Metabolism > Biosynthesis of other secondary metabolites

Reactions:
  L-Methionine => S-Adenosyl-L-methionine. Orthophosphate + Diphosphate + S-Adenosyl-L-methionine <=> ATP + L-Methionine + H2O (R00177, EC 2.5.1.6). Catalysed by S-adenosylmethionine synthetase: A1Q1_02080, A1Q1_07980.
  cis-beta-D-Glucosyl-2-hydroxycinnamate => cis-2-Hydroxycinnamate. cis-beta-D-Glucosyl-2-hydroxycinnamate + H2O <=> cis-2-Hydroxycinnamate + D-Glucose (R04998, EC 3.2.1.21). Catalysed by beta-glucosidase: A1Q1_05376; beta-glucosidase: A1Q1_01358, A1Q1_02185, A1Q1_02499.
  3-Dehydroshikimate => 3,5-Dehydroshikimate. 3-Dehydroshikimate + NADP+ <=> 3,5-Dehydroshikimate + NADPH + H+ (R12885, EC 1.1.1.25). Catalysed by pentafunctional AROM polypeptide: A1Q1_08054.

Compounds on the reference map, across all species:
S-Adenosyl-L-methionine; Acetyl-CoA; Oxaloacetate; L-Aspartate; L-Methionine; Phosphoenolpyruvate; L-Tryptophan; L-Phenylalanine; L-Tyrosine; Malonyl-CoA; Anthranilate; Agmatine; p-Coumaroyl-CoA; Chorismate; Prephenate; Caffeoyl-CoA; Geranylgeranyl diphosphate; Feruloyl-CoA; trans-Cinnamate; trans,trans-Farnesyl diphosphate; Indole; Shikimate; Coniferyl alcohol; Squalene; Bergaptol; Xanthotoxol; (S)-2,3-Epoxysqualene; 1-O-Galloyl-beta-D-glucose; 3-(2-Hydroxyphenyl)propanoate; Gallate; Scopolin; Bergapten; Scopoletin; trans-2-Hydroxycinnamate; Xanthotoxin; Isopimpinellin; Dihydrocoumarin; 3-Dehydroshikimate; 5-Hydroxyxanthotoxin; Indoleglycerol phosphate; p-Coumaroylagmatine; Pentagalloylglucose; DIMBOA-glucoside; trans-beta-D-Glucosyl-2-hydroxycinnamate; Nicotianamine; (+)-Pinoresinol; cis-2-Hydroxycinnamate; cis-beta-D-Glucosyl-2-hydroxycinnamate; Coumarin; Zeaxanthin; Dronabinol; Cannabidiol; Gramine; Hordatine A; Hordatine B; Crocetin; Crocin; beta-Amyrin; Echinocystic acid; Ginsenoside Rg1; Quillaic acid; Angelicin; Esculetin; Fraxetin; Marmesin; Psoralen; Scoparone; Umbelliferone; Deoxypodophyllotoxin; Dihydroanhydropodorhizol; Lariciresinol; Matairesinol; Cannabidiolic acid; Podophyllotoxin; 3-Hydroxyindolin-2-one; Indolin-2-one; 2'-Deoxymugineic acid; 3''-Deamino-3''-oxonicotianamine; Mugineic acid; 3-Epihydroxymugineic acid; 3-Epihydroxy-2'-deoxymugineic acid; HBOA; DIBOA; DIBOA-glucoside; Picrocrocin; Safranal; Oleanolic acid; trans-Crocetin (beta-D-glucosyl) (beta-D-gentibiosyl) ester; TRIBOA-glucoside; Isoscopoletin; Osthenol; Demethylsuberosin; Secoisolariciresinol; Feruloylagmatine; (+)-Columbianetin; Crocetin dialdehyde; (3S)-3-Hydroxycyclocitral; Dammarenediol-II; beta-D-Glucosyl crocetin; Bis(beta-D-glucosyl) crocetin; beta-D-Gentiobiosyl crocetin; Cannabigerolate; 3,5,7-Trioxododecanoyl-CoA; 2,4-Dihydroxy-6-pentylbenzoate; (-)-Lariciresinol; (-)-Pinoresinol; (+)-Secoisolariciresinol; Ginsenoside Rb1; Protopanaxadiol; Protopanaxatriol; Ginsenoside Rd; Ginsenoside Rg3; Ginsenoside F2; Ginsenoside F1; beta-Citraurin; Bursehernin; (-)-5'-Demethylyatein; Pluviatolide; 6-Hydroxyferuloyl-CoA; 3-(Aminomethyl)indole; (1H-Indol-3-yl)-N-methylmethanamine; Delta9-Tetrahydrocannabinolate; Sideretin; 2,4-Dihydroxycinnamoyl-CoA; Ginsenoside C-K; (20S)-Ginsenoside Rh2; Ginsenoside Rh1; Bergamottin; Epoxybergamottin; 6',7'-Dihydroxybergamottin; 3,5-Dehydroshikimate; 5,8-Dihydroxypsoralen; 8-Hydroxybergapten; 6,7,8-Trihydroxycoumarin; Quillaic acid 3-O-beta-D-glucuronide; Quillaic acid 3-O-beta-D-galactosyl-1,2-beta-D-glucuronide; Quillaic acid 3-O-beta-D-xylosyl-1,3-(beta-D-galactosyl-1,2)-beta-D-glucuronide; Quillaic acid 3-O-alpha-L-rhamnosyl-1,3-(beta-D-galactosyl-1,2)-beta-D-glucuronide; Quillaic acid 3-O-beta-D-xylosyl-1,3-(beta-D-galactosyl-1,2)-beta-D-glucuronide-28-O-beta-D-fucoside; Quillaic acid 3-O-alpha-L-rhamnosyl-1,3-(beta-D-galactosyl-1,2)-beta-D-glucuronide-28-O-beta-D-fucoside; Quillaic acid 3-O-beta-D-xylosyl-1,3-(beta-D-galactosyl-1,2)-beta-D-glucuronide-28-O-alpha-L-rhamnosyl-1,2-beta-D-fucoside; Quillaic acid 3-O-alpha-L-rhamnosyl-1,3-(beta-D-galactosyl-1,2)-beta-D-glucuronide-28-O-alpha-L-rhamnosyl-1,2-beta-D-fucoside; Quillaic acid 3-O-beta-D-xylosyl-1,3-(beta-D-galactosyl-1,2)-beta-D-glucuronide-28-O-beta-D-xylosyl-1,4-alpha-L-rhamnosyl-1,2-beta-D-fucoside; Quillaic acid 3-O-alpha-L-rhamnosyl-1,3-(beta-D-galactosyl-1,2)-beta-D-glucuronide-28-O-beta-D-xylosyl-1,4-alpha-L-rhamnosyl-1,2-beta-D-fucoside; Quillaic acid 3-O-beta-D-xylosyl-1,3-(beta-D-galactosyl-1,2)-beta-D-glucuronide-28-O-beta-D-xylosyl-1,3-beta-D-xylosyl-1,4-alpha-L-rhamnosyl-1,2-beta-D-fucoside; Quillaic acid 3-O-alpha-L-rhamnosyl-1,3-(beta-D-galactosyl-1,2)-beta-D-glucuronide-28-O-beta-D-xylosyl-1,3-beta-D-xylosyl-1,4-alpha-L-rhamnosyl-1,2-beta-D-fucoside; Quillaic acid 3-O-beta-D-xylosyl-1,3-(beta-D-galactosyl-1,2)-beta-D-glucuronide-28-O-beta-D-apiosyl-1,3-beta-D-xylosyl-1,4-alpha-L-rhamnosyl-1,2-beta-D-fucoside; Quillaic acid 3-O-alpha-L-rhamnosyl-1,3-(beta-D-galactosyl-1,2)-beta-D-glucuronide-28-O-beta-D-apiosyl-1,3-beta-D-xylosyl-1,4-alpha-L-rhamnosyl-1,2-beta-D-fucoside; Quillaic acid 3-O-beta-D-xylosyl-1,3-(beta-D-galactosyl-1,2)-beta-D-glucuronide 28-O-beta-D-apiosyl-1,3-beta-D-xylosyl-1,4-(beta-D-glucosyl-1,3)-alpha-L-rhamnosyl-1,2-(alpha-L-rhamnosyl-1,3)-4-O-acetyl-beta-D-fucoside

Related pathways:
  Glycolysis / Gluconeogenesis; Citrate cycle (TCA cycle); Cysteine and methionine metabolism; Phenylalanine, tyrosine and tryptophan biosynthesis; Terpenoid backbone biosynthesis
